# NPY
Organism: Bos taurus
Protein name: Pro-neuropeptide Y

Receptors in cell-cell communication lists:
1. GPR83: listed by ConnectomeDB2025; inferred from the human pair; PMID 17240481
2. NPFFR2: listed by ConnectomeDB2025; inferred from the human pair; PMID 11325787
3. NPY1R (Neuropeptide Y receptor type 1): listed by ConnectomeDB2025; inferred from the human pair; PMID 15966750, 35165283
4. NPY2R (Neuropeptide Y receptor type 2): listed by ConnectomeDB2025; inferred from the human pair; PMID 15966750, 7559383, 7592910, 8632753
5. NPY4R: listed by ConnectomeDB2025; inferred from the human pair; PMID 15966750, 7592911
6. NPY5R: listed by ConnectomeDB2025; inferred from the human pair; PMID 15966750, 8824284
7. PRLHR (Prolactin-releasing peptide receptor): listed by ConnectomeDB2025; inferred from the human pair; PMID 15885496